Malonyl-CoA biosynthesis in Rubripirellula amarantea

Class: Lipid metabolism. Proteins placed by automatic annotation (unreviewed entries).

Sub-pathway: malonyl-CoA from acetyl-CoA
Step 1 of 1: biotin carboxylase (EC 6.3.4.14). Genes: accC (Pla22_51530, A0A5C5WEI8)
  N(6)-biotinyl-L-lysyl-[protein] + hydrogencarbonate + ATP = N(6)-carboxybiotinyl-L-lysyl-[protein] + ADP + phosphate + H(+) [RHEA:13501]
Step 1 of 1: acetyl-CoA carboxytransferase (EC 2.1.3.15). Genes: accA (Pla22_07520, A0A5C5WQE7), accD (Pla22_23810, A0A5C5WWX3)
  N(6)-carboxybiotinyl-L-lysyl-[protein] + acetyl-CoA = N(6)-biotinyl-L-lysyl-[protein] + malonyl-CoA [RHEA:54728]
